Organism: Schrenkiella parvula
Source: MapMan bin assignment (PLAZA 5.0)

Exocyst complex (34):
Sp6g11280, Sp6g39210, Sp6g02230, Sp5g26850, Sp2g24320, Sp5g07270, Sp6g14590, Sp6g31270, Sp4g11510, Sp1g40530, Sp4g11500, Sp6g30830, SpUn0015_0110, Sp3g12350, Sp5g31980, Sp5g27550, Sp1g08990, SpUn0020_0120, Sp1g08810, Sp6g20120, Sp4g23250, Sp1g06470, Sp2g18000, Sp6g12530, Sp7g29370,
Sp1g38280, Sp3g07870, Sp6g30010, Sp5g05910, Sp3g08650, Sp3g07880, Sp1g34560, Sp6g21400, Sp1g18810

Exocytosis regulation (12):
Sp7g23050, Sp2g03230, Sp2g23530, Sp1g02480, Sp5g11160, Sp1g27710, Sp3g34090, Sp6g30730, Sp5g13190, Sp1g09850, Sp4g17780, Sp1g35950

Secretory (6):
Sp3g32300, Sp2g20700, Sp3g32670, Sp3g04130, Sp7g28140, Sp1g07940

MapMan bin: Vesicle trafficking > exocytic trafficking
Identifier: 22.5
Parent bin: Vesicle trafficking
Child terms with annotated genes: Vesicle trafficking > exocytic trafficking > Exocyst complex (34); Vesicle trafficking > exocytic trafficking > exocytosis regulation (12); Vesicle trafficking > exocytic trafficking > secretory vesicle trafficking (6)
